XMP biosynthesis via de novo pathway in Brevundimonas mediterranea

Class: Purine metabolism. Proteins placed by automatic annotation (unreviewed entries).

Sub-pathway: XMP from IMP
Step 1 of 1: IMP dehydrogenase (EC 1.1.1.205). Genes: guaB_1 (BREV_BREV_02593, A0A7Z9C6P2)
  IMP + NAD(+) + H2O = XMP + NADH + H(+) [RHEA:11708]
